Organism: Viridibacillus arvi. Proteins placed by automatic annotation (unreviewed entries).

Sub-pathway: CTP from cytidine
Step 1 of 3: uridine/cytidine kinase (EC 2.7.1.48). Genes: udk (AMD00_07600, A0A0M0LMF6)
  cytidine + ATP = CMP + ADP + H(+) [RHEA:24674]
  uridine + ATP = UMP + ADP + H(+) [RHEA:16825]

Pathway: CTP biosynthesis via salvage pathway (pyrimidine metabolism) in Viridibacillus arvi.
